Organism: Lapidilactobacillus dextrinicus DSM 20335. Proteins placed by automatic annotation (unreviewed entries).

Sub-pathway: S-adenosyl-L-methionine from L-methionine
Step 1 of 1: methionine adenosyltransferase (EC 2.5.1.6). Genes: metK (FC84_GL001270, A0A0R2BFS6)
  L-methionine + ATP + H2O = S-adenosyl-L-methionine + phosphate + diphosphate [RHEA:21080]

Pathway: S-adenosyl-L-methionine biosynthesis (amino-acid biosynthesis) in Lapidilactobacillus dextrinicus DSM 20335.
